Pathway: C5-Branched dibasic acid metabolism - Mycetocola zhujimingii
KEGG pathway myl00660
Organism: Mycetocola zhujimingii (Prokaryotes > Bacteria > Actinomycetota > Mycetocola)
Genes are placed on KEGG's reference pathway by orthology. The organism may not use every step.
Class: Metabolism > Carbohydrate metabolism

Isoleucine biosynthesis, pyruvate => 2-oxobutanoate (module M00535, partly present):
Step 1: Pyruvate => (R)-2-Methylmalate. Reaction R07399. No gene is listed for this step.
Step 2: (R)-2-Methylmalate <=> 2-Methylmaleate. (R)-2-Methylmalate <=> 2-Methylmaleate + H2O (R03896, EC 4.2.1.35). Catalysed by 3-isopropylmalate/(R)-2-methylmalate dehydratase large subunit: leuC (C3E77_09155); 3-isopropylmalate/(R)-2-methylmalate dehydratase small subunit: leuD (C3E77_09150).
Step 3: 2-Methylmaleate <=> D-erythro-3-Methylmalate. 2-Methylmaleate + H2O <=> D-erythro-3-Methylmalate (R03898, EC 4.2.1.35). Catalysed by 3-isopropylmalate/(R)-2-methylmalate dehydratase large subunit: leuC; 3-isopropylmalate/(R)-2-methylmalate dehydratase small subunit: leuD.
Step 4: D-erythro-3-Methylmalate <=> 2-Oxobutanoate. 2-Oxobutanoate + CO2 + NADH + H+ <=> D-erythro-3-Methylmalate + NAD+ (R00994, EC 1.1.1.85). Catalysed by 3-isopropylmalate dehydrogenase: C3E77_09340.

Further reactions:
  Pyruvate => (S)-2-Acetolactate. (S)-2-Acetolactate + CO2 <=> 2 Pyruvate (R00226, EC 2.2.1.6). Catalysed by acetolactate synthase I/II/III large subunit: C3E77_09385; acetolactate synthase I/III small subunit: C3E77_09380.
  Itaconate <=> Itaconyl-CoA. ATP + Itaconate + CoA <=> ADP + Orthophosphate + Itaconyl-CoA (R02404, EC 6.2.1.5). Catalysed by succinyl-CoA synthetase alpha subunit: C3E77_11195; succinyl-CoA synthetase beta subunit: C3E77_11200.
